# MUC20
Organism: Homo sapiens
Evidence: text mining, prediction, high-throughput screens or automatic expansion of pathway diagrams; not curated as such by hand
Identifier: Q8N307
Protein name: Mucin-20

Text-mined or predicted regulation:
1. ZNF263 (Zinc finger protein 263) regulates transcription of MUC20 [ENCODE-proximal, PAZAR, DoRothEA confidence D; PMID 19887448]
2. Transcription factors without a cited paper, each regulates transcription of MUC20: CEBPA, E2F1, FOS, FOXA1, FOXP1, GATA3, TFAP2C [PAZAR, DoRothEA confidence D]